Malonyl-CoA biosynthesis in Pseudomonas jessenii

Class: Lipid metabolism. Proteins placed by automatic annotation (unreviewed entries).

Sub-pathway: malonyl-CoA from acetyl-CoA
Step 1 of 1: biotin carboxylase (EC 6.3.4.14). Genes: SAMN04490187_1570 (A0A231G6W4), accC (FHG55_00425, A0A5C4L2V9)
  N(6)-biotinyl-L-lysyl-[protein] + hydrogencarbonate + ATP = N(6)-carboxybiotinyl-L-lysyl-[protein] + ADP + phosphate + H(+) [RHEA:13501]
Step 1 of 1: acetyl-CoA carboxytransferase (EC 2.1.3.15). Genes: accA (SAMN04490187_2113, A0A231GJE5), accD (SAMN04490187_2972, A0A231GNY3), accD (FHG55_24500, A0A5C4KRB1), accA (FHG55_22065, A0A5C4KU39)
  N(6)-carboxybiotinyl-L-lysyl-[protein] + acetyl-CoA = N(6)-biotinyl-L-lysyl-[protein] + malonyl-CoA [RHEA:54728]
